Urate degradation in Rubrivivax rivuli

Class: Purine metabolism. Proteins placed by automatic annotation (unreviewed entries).

Other members. Genes: uraD (EOE66_06815, A0A437RKZ5)
